Prupe.4G176200 targets
Prunus persica, PlantRegMap

Method: promoter scan with the factor's binding motif, no further support

Genes with the motif in their promoter (536):
Prupe.1G000500, Prupe.1G006700, Prupe.1G026700, Prupe.1G028600, Prupe.1G034400, Prupe.1G052000, Prupe.1G053300, Prupe.1G056900, Prupe.1G057400, Prupe.1G076600, Prupe.1G083400, Prupe.1G087500, Prupe.1G089500, Prupe.1G091800, Prupe.1G103600, Prupe.1G108600, Prupe.1G114900, Prupe.1G117900, Prupe.1G146500, Prupe.1G148000, Prupe.1G149500, Prupe.1G161600, Prupe.1G162000, Prupe.1G165600, Prupe.1G167900,
Prupe.1G174700, Prupe.1G182300, Prupe.1G183700, Prupe.1G184100, Prupe.1G192500, Prupe.1G193100, Prupe.1G199200, Prupe.1G200300, Prupe.1G202700, Prupe.1G204500, Prupe.1G208900, Prupe.1G212300, Prupe.1G213400, Prupe.1G223900, Prupe.1G227800, Prupe.1G230100, Prupe.1G234900, Prupe.1G236000, Prupe.1G240600, Prupe.1G243700, Prupe.1G254300, Prupe.1G257700, Prupe.1G263400, Prupe.1G264300, Prupe.1G267100,
Prupe.1G269200, Prupe.1G270300, Prupe.1G278600, Prupe.1G281800, Prupe.1G282100, Prupe.1G284200, Prupe.1G292200, Prupe.1G296700, Prupe.1G299700, Prupe.1G302200, Prupe.1G307600, Prupe.1G309400, Prupe.1G309500, Prupe.1G312000, Prupe.1G316800, Prupe.1G320100, Prupe.1G320500, Prupe.1G327700, Prupe.1G329700, Prupe.1G332400, Prupe.1G334400, Prupe.1G339800, Prupe.1G340700, Prupe.1G341700, Prupe.1G341800,
Prupe.1G351400, Prupe.1G353200, Prupe.1G357800, Prupe.1G362600, Prupe.1G365900, Prupe.1G382000, Prupe.1G390000, Prupe.1G391900, Prupe.1G408500, Prupe.1G418000, Prupe.1G420200, Prupe.1G425200, Prupe.1G426000, Prupe.1G428200, Prupe.1G429900, Prupe.1G434300, Prupe.1G434400, Prupe.1G440700, Prupe.1G462800, Prupe.1G469100, Prupe.1G486300, Prupe.1G496300, Prupe.1G496600, Prupe.1G499500, Prupe.1G504600,
Prupe.1G509200, Prupe.1G510600, Prupe.1G515500, Prupe.1G518800, Prupe.1G520100, Prupe.1G520200, Prupe.1G530700, Prupe.1G534900, Prupe.1G536000, Prupe.1G540000, Prupe.1G541800, Prupe.1G543500, Prupe.1G545600, Prupe.1G557700, Prupe.1G559600, Prupe.1G563800, Prupe.1G572500, Prupe.1G573000, Prupe.1G574200, Prupe.1G578700, Prupe.2G007900, Prupe.2G009700, Prupe.2G019300, Prupe.2G019800, Prupe.2G020700,
Prupe.2G038300, Prupe.2G040400, Prupe.2G046900, Prupe.2G059800, Prupe.2G066000, Prupe.2G079100, Prupe.2G080600, Prupe.2G081500, Prupe.2G083600, Prupe.2G094600, Prupe.2G096900, Prupe.2G098600, Prupe.2G103200, Prupe.2G109100, Prupe.2G111000, Prupe.2G114200, Prupe.2G114300, Prupe.2G114500, Prupe.2G119000, Prupe.2G122400, Prupe.2G130800, Prupe.2G131100, Prupe.2G131200, Prupe.2G140600, Prupe.2G147200,
Prupe.2G148100, Prupe.2G148500, Prupe.2G149500, Prupe.2G152600, Prupe.2G157500, Prupe.2G157600, Prupe.2G171400, Prupe.2G176100, Prupe.2G188400, Prupe.2G201500, Prupe.2G203200, Prupe.2G206900, Prupe.2G211100, Prupe.2G214200, Prupe.2G216700, Prupe.2G218200, Prupe.2G218400, Prupe.2G225500, Prupe.2G227700, Prupe.2G227900, Prupe.2G228500, Prupe.2G232800, Prupe.2G233800, Prupe.2G233900, Prupe.2G236600,
Prupe.2G254300, Prupe.2G257000, Prupe.2G258000, Prupe.2G263500, Prupe.2G265700, Prupe.2G268200, Prupe.2G270300, Prupe.2G272000, Prupe.2G295200, Prupe.2G297100, Prupe.2G297200, Prupe.2G301500, Prupe.2G301700, Prupe.2G305400, Prupe.2G305500, Prupe.2G308200, Prupe.2G313200, Prupe.2G318700, Prupe.2G326500, Prupe.2G330200, Prupe.3G004400, Prupe.3G010500, Prupe.3G010600, Prupe.3G018700, Prupe.3G018800,
Prupe.3G026200, Prupe.3G028500, Prupe.3G036200, Prupe.3G036400, Prupe.3G037300, Prupe.3G053100, Prupe.3G064300, Prupe.3G066700, Prupe.3G079900, Prupe.3G080600, Prupe.3G085700, Prupe.3G085900, Prupe.3G087700, Prupe.3G089300, Prupe.3G099400, Prupe.3G099500, Prupe.3G102600, Prupe.3G103000, Prupe.3G103700, Prupe.3G105000, Prupe.3G110500, Prupe.3G115400, Prupe.3G118800, Prupe.3G126700, Prupe.3G127100,
Prupe.3G128600, Prupe.3G129900, Prupe.3G144700, Prupe.3G148700, Prupe.3G151400, Prupe.3G151800, Prupe.3G184700, Prupe.3G201100, Prupe.3G202600, Prupe.3G206400, Prupe.3G209300, Prupe.3G213100, Prupe.3G217700, Prupe.3G218300, Prupe.3G218400, Prupe.3G225100, Prupe.3G227600, Prupe.3G229600, Prupe.3G233000, Prupe.3G240600, Prupe.3G247900, Prupe.3G257100, Prupe.3G259600, Prupe.3G260500, Prupe.3G269000,
Prupe.3G281600, Prupe.3G283200, Prupe.3G284000, Prupe.3G284100, Prupe.3G284700, Prupe.3G294300, Prupe.3G301500, Prupe.3G310900, Prupe.3G312200, Prupe.3G314400, Prupe.4G003200, Prupe.4G009000, Prupe.4G017800, Prupe.4G023500, Prupe.4G042400, Prupe.4G047200, Prupe.4G053500, Prupe.4G058600, Prupe.4G061000, Prupe.4G066800, Prupe.4G068600, Prupe.4G071700, Prupe.4G078700, Prupe.4G080900, Prupe.4G084600,
Prupe.4G089900, Prupe.4G093100, Prupe.4G093200, Prupe.4G099200, Prupe.4G101100, Prupe.4G101300, Prupe.4G102400, Prupe.4G107400, Prupe.4G110700, Prupe.4G118900, Prupe.4G119000, Prupe.4G121100, Prupe.4G137500, Prupe.4G138800, Prupe.4G154500, Prupe.4G157400, Prupe.4G165200, Prupe.4G169800, Prupe.4G171900, Prupe.4G185200, Prupe.4G193500, Prupe.4G193600, Prupe.4G198300, Prupe.4G215600, Prupe.4G216900,
Prupe.4G231400, Prupe.4G236400, Prupe.4G245100, Prupe.4G246000, Prupe.4G256300, Prupe.4G262600, Prupe.4G264500, Prupe.4G269900, Prupe.4G271300, Prupe.4G278600, Prupe.4G289400, Prupe.5G001700, Prupe.5G011600, Prupe.5G024200, Prupe.5G038300, Prupe.5G039400, Prupe.5G044300, Prupe.5G047100, Prupe.5G047200, Prupe.5G053000, Prupe.5G055500, Prupe.5G067300, Prupe.5G067400, Prupe.5G072000, Prupe.5G072100,
Prupe.5G075200, Prupe.5G093400, Prupe.5G109000, Prupe.5G113900, Prupe.5G115200, Prupe.5G115800, Prupe.5G118100, Prupe.5G119100, Prupe.5G130300, Prupe.5G130400, Prupe.5G134100, Prupe.5G159300, Prupe.5G169900, Prupe.5G174800, Prupe.5G186100, Prupe.5G186200, Prupe.5G186600, Prupe.5G191400, Prupe.5G193100, Prupe.5G194900, Prupe.5G196600, Prupe.5G207500, Prupe.5G214800, Prupe.5G214900, Prupe.5G215400,
Prupe.5G229700, Prupe.5G240600, Prupe.5G241500, Prupe.5G241800, Prupe.6G000700, Prupe.6G001100, Prupe.6G004700, Prupe.6G012800, Prupe.6G013500, Prupe.6G018100, Prupe.6G021900, Prupe.6G022400, Prupe.6G031900, Prupe.6G040300, Prupe.6G046700, Prupe.6G059900, Prupe.6G067200, Prupe.6G071800, Prupe.6G093700, Prupe.6G095200, Prupe.6G104200, Prupe.6G114200, Prupe.6G117100, Prupe.6G123100, Prupe.6G128200,
Prupe.6G131000, Prupe.6G132600, Prupe.6G137300, Prupe.6G141400, Prupe.6G145800, Prupe.6G146600, Prupe.6G149300, Prupe.6G155000, Prupe.6G158500, Prupe.6G168700, Prupe.6G171900, Prupe.6G172000, Prupe.6G173300, Prupe.6G176700, Prupe.6G178800, Prupe.6G181800, Prupe.6G187700, Prupe.6G194700, Prupe.6G195000, Prupe.6G196000, Prupe.6G200000, Prupe.6G202500, Prupe.6G204300, Prupe.6G206200, Prupe.6G207900,
Prupe.6G217800, Prupe.6G218300, Prupe.6G224000, Prupe.6G224600, Prupe.6G229800, Prupe.6G236300, Prupe.6G240100, Prupe.6G240200, Prupe.6G244200, Prupe.6G252700, Prupe.6G252800, Prupe.6G254800, Prupe.6G256800, Prupe.6G261800, Prupe.6G265700, Prupe.6G272600, Prupe.6G276400, Prupe.6G276500, Prupe.6G280100, Prupe.6G291200, Prupe.6G291300, Prupe.6G307600, Prupe.6G317900, Prupe.6G319600, Prupe.6G319900,
Prupe.6G321100, Prupe.6G322400, Prupe.6G331400, Prupe.6G344900, Prupe.6G348600, Prupe.6G358500, Prupe.7G006900, Prupe.7G007000, Prupe.7G008900, Prupe.7G013500, Prupe.7G018100, Prupe.7G019600, Prupe.7G032700, Prupe.7G041100, Prupe.7G042800, Prupe.7G044100, Prupe.7G053200, Prupe.7G059600, Prupe.7G060300, Prupe.7G063700, Prupe.7G067500, Prupe.7G069700, Prupe.7G079900, Prupe.7G081400, Prupe.7G081500,
Prupe.7G092200, Prupe.7G105700, Prupe.7G107100, Prupe.7G116100, Prupe.7G118000, Prupe.7G134000, Prupe.7G141000, Prupe.7G154600, Prupe.7G155100, Prupe.7G155200, Prupe.7G160700, Prupe.7G163300, Prupe.7G164800, Prupe.7G175200, Prupe.7G179500, Prupe.7G182800, Prupe.7G185100, Prupe.7G190600, Prupe.7G203000, Prupe.7G203300, Prupe.7G204200, Prupe.7G207900, Prupe.7G212100, Prupe.7G224800, Prupe.7G227100,
Prupe.7G227300, Prupe.7G236100, Prupe.7G240300, Prupe.7G260600, Prupe.7G268400, Prupe.7G269400, Prupe.8G004300, Prupe.8G007900, Prupe.8G008000, Prupe.8G008400, Prupe.8G009200, Prupe.8G015700, Prupe.8G040800, Prupe.8G046200, Prupe.8G048900, Prupe.8G054700, Prupe.8G055900, Prupe.8G057200, Prupe.8G057900, Prupe.8G065600, Prupe.8G065800, Prupe.8G067100, Prupe.8G073200, Prupe.8G080000, Prupe.8G082200,
Prupe.8G084200, Prupe.8G088500, Prupe.8G106000, Prupe.8G106900, Prupe.8G117900, Prupe.8G119400, Prupe.8G121900, Prupe.8G122700, Prupe.8G124500, Prupe.8G125000, Prupe.8G125100, Prupe.8G129800, Prupe.8G133300, Prupe.8G142200, Prupe.8G146300, Prupe.8G149400, Prupe.8G158600, Prupe.8G165700, Prupe.8G169000, Prupe.8G170900, Prupe.8G176800, Prupe.8G186300, Prupe.8G189400, Prupe.8G199700, Prupe.8G201900,
Prupe.8G213000, Prupe.8G223800, Prupe.8G226700, Prupe.8G230400, Prupe.8G239500, Prupe.8G239800, Prupe.8G248400, Prupe.8G249000, Prupe.8G257900, Prupe.8G258600, Prupe.I005000
